Regulon: LFY targets
Species: Arabidopsis thaliana
Database: PlantRegMap
Transcription factor gene: AT5G61850

Targets with a motif in open or footprinted chromatin (132):
AP1, AT1G01260, AT1G01270, AT1G06070, AT1G07660, AT1G08390, AT1G09150, AT1G19025, AT1G24140, AT1G30320, AT1G69360, AT1G75970, AT1G78265, AT1G80400, AT2G02410, AT2G16240, AT2G17060, AT2G18750, AT2G21690, AT2G21700, AT2G22425, AT2G31150, AT2G34050, AT2G35900, AT2G37910,
AT2G47610, AT3G08810, AT3G13430, AT3G21400, AT3G27325, AT3G43610, AT3G46668, AT3G50560, AT3G51720, AT3G53611, AT3G57470, AT3G63270, AT4G00980, AT4G00985, AT4G01270, AT4G02405, AT4G03115, AT4G03120, AT4G05040, AT4G12090, AT4G12700, AT4G14600, AT4G21770, AT4G21870, AT4G21880,
AT4G25030, AT4G27875, AT4G27880, AT4G30490, AT4G30750, AT4G31875, AT4G36195, AT4G39380, AT5G01350, AT5G02370, AT5G02960, AT5G02970, AT5G11880, AT5G14540, AT5G16520, AT5G28740, AT5G38300, AT5G40405, AT5G42330, AT5G44600, AT5G48730, AT5G53340, AT5G54540, AT5G59690, AT5G60630,
AT5G62865, AT5G66710, AT5G66830, AT5G67488, ATX2, BET10, CAT8, ChlAKR, CLPX, CML37, CPISCA, CRN, CYP703A2, CYP71B35, CYP72A15, DIC2, DIS1, DSI-1VOC, ELIP1, emb2004, EMB2219, ERF-1, GAMMA-VPE, HA2, HAE,
HIPP22, HKL1, HYP1, IAA19, IP5PI, KICP-02, LOS4, MIR162a, NADP-ME4, NDL3, NEK4, NF-YB12, PERK14, PIP1B, PSAO, RAB8, RID2, ROC1, SARA1A, SHI, SIRB, SLK2, SPX2, SR30, SUS4,
TPLATE, TPPE, UBC9, UGT76E12, VEP1, WNK1, XBAT31
